Clusters of the STRING functional association network
Organism: Sus scrofa

TRAMP complex, and HAT (Half-A-TPR) repeats: ZCCHC7, ZCCHC8, TENT4A, RBM7, ZFC3H1
interleukin-1 binding, and Pyrogen: IL1A, IL1R2, IL1B-2, IL1B, IL1R1
NLRP3 inflammasome complex, and Fish-specific NACHT associated domain: GSDMD, IL1B2, LOC100522887, NLRP3, PYCARD, CASP1
Mixed, incl. Heme oxidation, and Endothelial microparticle: ANXA5, CD68, PXDN, GPX8, LOC110258579, HMOX1
Mixed, incl. Apoptosis - multiple species, and Regulation by c-FLIP: RIPK3, BAX, CASP9, BCL2L10, TRAF1, ENDOG, TRAF2, BCL2L11, BIRC6, LOC100624226, DIABLO, SATB1, CYCS, F1RHI4_PIG, FASLG, I3LCB9_PIG, PARP1, LOC100519295, CASP8, CASP10, PMAIP1, TRAF5, FADD, BAK1, BCL2L1, A0A286ZQJ2_PIG, BCL2A1, TNFRSF1A, CFLAR, HTRA2, XIAP, APAF1, BAD, CASP7, BOK, BMF, BID, CASP3, BIRC3, A0A287AZF5_PIG, MCL1, TRADD, RIPK1, LOC100627067, FAS, CASP6, BBC3, BIRC7-2
Apoptosis - multiple species, and Regulation by c-FLIP: RIPK3, CASP9, TRAF1, ENDOG, TRAF2, BIRC6, LOC100624226, DIABLO, CYCS, F1RHI4_PIG, FASLG, I3LCB9_PIG, PARP1, LOC100519295, CASP8, CASP10, TRAF5, FADD, A0A286ZQJ2_PIG, TNFRSF1A, CFLAR, HTRA2, XIAP, APAF1, CASP7, CASP3, BIRC3, A0A287AZF5_PIG, TRADD, RIPK1, LOC100627067, FAS, BIRC7-2
Activation of caspases through apoptosome-mediated cleavage, and Baculoviral inhibition of apoptosis protein repeat: CASP9, ENDOG, BIRC6, DIABLO, CYCS, F1RHI4_PIG, I3LCB9_PIG, PARP1, LOC100519295, A0A286ZQJ2_PIG, HTRA2, XIAP, APAF1, CASP7, CASP3, A0A287AZF5_PIG, BIRC7-2
Activation of caspases through apoptosome-mediated cleavage, and Zinc finger, PARP-type: CASP9, ENDOG, CYCS, PARP1, LOC100519295, HTRA2, XIAP, APAF1, CASP7, CASP3, BIRC7-2
Apoptosome, and Cytochrome c, class IA/ IB: CASP9, CYCS, LOC100519295, HTRA2, APAF1
SMAC (DIABLO) binds to IAPs, and Zinc finger, PARP-type: PARP1, XIAP, CASP7, CASP3, BIRC7-2
Mixed, incl. CASP8 activity is inhibited, and Ripoptosome: RIPK3, TRAF1, TRAF2, FASLG, CASP8, CASP10, TRAF5, FADD, TNFRSF1A, CFLAR, BIRC3, TRADD, RIPK1, FAS
Ripoptosome: RIPK3, CASP8, CASP10, FADD, CFLAR
Mixed, incl. Pre-replicative complex, and Sentrin-specific protease 3/5, conserved domain: LAS1L, WDR18, NOL9, SENP3, TEX10, PELP1
Tumor necrosis factor receptor superfamily complex, and Positive regulation of response to reactive oxygen species: TRAF2, TNFRSF1A, BIRC3, TRADD, RIPK1
Bcl-2 family protein complex, and Apoptosis regulator, Bcl-2, BH2 motif, conserved site: BAX, BCL2L10, BCL2L11, PMAIP1, BAK1, BCL2L1, BCL2A1, BAD, BOK, BMF, BID, MCL1, BBC3
Bcl-2 family protein complex, and BH3-only proteins associate with and inactivate anti-apoptotic BCL-2 members: BAX, BCL2L11, BAK1, BCL2L1, BAD, BID, MCL1
Caspase recruitment domain, and Positive regulation of T-helper 17 type immune response: BCL10, PRKCQ, CARD14, MALT1, CARD9, CARD11, CARD10
LUBAC complex, and Protein linear deubiquitination: SHARPIN, RBCK1, SPATA2L, I3LND9_PIG, SPATA2, OTULIN
Mixed, incl. Apoptotic cell clearance, and Immunoregulatory interactions between a Lymphoid and a non-Lymphoid cell: CLEC7A, TREML1, TYROBP, TYRO3, KIAA0586, AARD, CD5L, GP2, DLEC1, P2RY12, CD209, RELT, TIMD4, CD300LB, MRC2, I3L7W9_PIG, I3L9Z6_PIG, CX3CR1, CLEC4F, SCARF1, LOC100513863, CD300A, GP5, MRC1, ICAM3, PLA2R1, LOC100520753, GPNMB, TUB, LRTM1, A0A286ZYG6_PIG, SIGLEC1, TREM2, P2RY13, MERTK, PROS1, IL34, AXL, VSIG4, STAB1, CD163, LOC100514068, GAS6, CD300LF, LOC100515852, PLD4, TFEC, ADGRB1, TIFAB, SPIC, CSF1, CD83, CSF1R, ZNF511, A0A5G2R217_PIG, TREM1, OLFML3
Mixed, incl. Apoptotic cell clearance, and Macrophage proliferation: CLEC7A, TREML1, TYROBP, TYRO3, GP2, P2RY12, CD209, CD300LB, I3L7W9_PIG, I3L9Z6_PIG, CX3CR1, SCARF1, LOC100513863, CD300A, GP5, ICAM3, LOC100520753, GPNMB, TUB, A0A286ZYG6_PIG, SIGLEC1, TREM2, P2RY13, MERTK, PROS1, IL34, AXL, STAB1, CD163, LOC100514068, GAS6, CD300LF, LOC100515852, TFEC, ADGRB1, CSF1, CD83, CSF1R, ZNF511, A0A5G2R217_PIG, TREM1, OLFML3
Mixed, incl. Macrophage proliferation, and Vagina development: CLEC7A, TYRO3, GP2, P2RY12, CD209, I3L7W9_PIG, I3L9Z6_PIG, CX3CR1, LOC100513863, GP5, ICAM3, LOC100520753, GPNMB, TUB, SIGLEC1, P2RY13, MERTK, PROS1, IL34, AXL, CD163, GAS6, TFEC, CSF1, CD83, CSF1R, ZNF511, A0A5G2R217_PIG, OLFML3
Mixed, incl. Macrophage proliferation, and Vagina development: CLEC7A, TYRO3, P2RY12, I3L7W9_PIG, I3L9Z6_PIG, CX3CR1, TUB, P2RY13, MERTK, PROS1, IL34, AXL, GAS6, CSF1, CSF1R, OLFML3
Mixed, incl. Macrophage proliferation, and (1->3)-beta-D-glucan binding: CLEC7A, P2RY12, I3L7W9_PIG, I3L9Z6_PIG, CX3CR1, P2RY13, IL34, CSF1, CSF1R, OLFML3
Macrophage proliferation, and CX3C chemokine receptor binding: I3L9Z6_PIG, CX3CR1, IL34, CSF1, CSF1R
Mixed, incl. (1->3)-beta-D-glucan binding, and G protein-coupled ADP receptor activity: CLEC7A, P2RY12, I3L7W9_PIG, P2RY13, OLFML3
Transport of gamma-carboxylated protein precursors from the endoplasmic reticulum to the Golgi apparatus, and Vagina development: TYRO3, MERTK, PROS1, AXL, GAS6
Mixed, incl. Host cell receptor for virus entry, and Intercellular adhesion molecule: GP2, CD209, GP5, ICAM3, SIGLEC1, CD163, CD83
Mixed, incl. Negative regulation of MyD88-dependent toll-like receptor signaling pathway, and Microglial cell activation involved in immune response: TREML1, TYROBP, CD300LB, SCARF1, CD300A, A0A286ZYG6_PIG, TREM2, STAB1, LOC100514068, CD300LF, LOC100515852, ADGRB1, TREM1
Microglial cell activation involved in immune response, and Regulation of eosinophil activation: TYROBP, CD300LB, CD300A, TREM2, TREM1
Mostly uncharacterized, incl. TRAF-interacting protein with FHA domain-containing protein, and PLD-like domain: KIAA0586, AARD, CD5L, DLEC1, TIMD4, CLEC4F, LRTM1, VSIG4, PLD4, TIFAB, SPIC
Mixed, incl. TRAF-interacting protein with FHA domain-containing protein, and PLD-like domain: KIAA0586, AARD, DLEC1, LRTM1, PLD4, TIFAB
Mixed, incl. Regulation of complement activation, alternative pathway, and SRCR domain: CD5L, TIMD4, CLEC4F, VSIG4, SPIC
Defense response to virus, and HIN-200/IF120x: ZDHHC1, TRIM32, LOC100151788, ZBP1, OAS2, OASL, MARCHF8, IFIT1, MARCHF2, SERINC5, STING1, TRIM21, NLRX1, MAP3K14, DHX58, HERC5, ISG20, I3LFU3_PIG, SAMHD1, FAM162A, CGAS, MX1, IFIT2, A0A286ZRS1_PIG, A0A286ZSP8_PIG, EPSTI1, SERINC3, IFI44, GBP1, IFI44L, BST2, ISG15, DDX41, IFIH1, MNDA, NUDCD2, A0A287ATK8_PIG, NLRC3, IFI6, USP18, RSAD2, SAMD9, RTP4, TRIM56, MX2, LMF2, EIF2AK2, IFITM3, RTP3, ADAR, LY6E, OAS1, DDX60, GBP2, IFIT5
Defense response to virus, and HIN-200/IF120x: ZDHHC1, TRIM32, ZBP1, OAS2, OASL, MARCHF8, IFIT1, MARCHF2, SERINC5, STING1, TRIM21, NLRX1, DHX58, HERC5, ISG20, I3LFU3_PIG, SAMHD1, CGAS, MX1, IFIT2, A0A286ZRS1_PIG, A0A286ZSP8_PIG, EPSTI1, SERINC3, IFI44, GBP1, IFI44L, BST2, ISG15, DDX41, IFIH1, MNDA, A0A287ATK8_PIG, NLRC3, IFI6, USP18, RSAD2, SAMD9, RTP4, TRIM56, MX2, EIF2AK2, IFITM3, ADAR, LY6E, OAS1, DDX60, GBP2, IFIT5
Negative regulation of viral genome replication, and Defense response to virus: ZBP1, OAS2, OASL, MARCHF8, IFIT1, MARCHF2, SERINC5, DHX58, HERC5, ISG20, I3LFU3_PIG, SAMHD1, MX1, IFIT2, A0A286ZRS1_PIG, EPSTI1, SERINC3, IFI44, GBP1, IFI44L, BST2, ISG15, IFIH1, A0A287ATK8_PIG, IFI6, USP18, RSAD2, SAMD9, RTP4, MX2, EIF2AK2, IFITM3, ADAR, LY6E, OAS1, DDX60, GBP2, IFIT5
Mixed, incl. Mitochondrial RNA metabolic process, and Pseudouridine synthase activity: TRMU, POLG, TRIT1, MTO1, TRMT10B, MGME1, RPUSD1, PUS10, LRPPRC, GRSF1, TARBP1, MTPAP, RPUSD3, PUS3, RPUSD4, GTPBP10, FASTKD2, TEFM, MRM3, TFB2M, METTL17, DDX28, TWNK, NOA1, MTG1, SELRC1, RNASEH1, TFB1M, MTERF1, PUS7L, MTG2, MRM2, MALSU1, GTPBP3, ERGIC3, POLRMT, TFAM, POLG2, SSBP1, MTIF3, METTL2A, A0A287AUE3_PIG, SNTA1, OSGEPL1, TRUB2, NSUN4, TRMT5, MTERF3, GTPBP8, RBFA, YRDC, SLIRP, ERGIC2, FASTKD5, METTL15
Mixed, incl. Negative regulation of viral genome replication, and Z-binding domain: ZBP1, OAS2, OASL, IFIT1, DHX58, HERC5, ISG20, I3LFU3_PIG, MX1, IFIT2, EPSTI1, IFI44, GBP1, IFI44L, ISG15, IFIH1, IFI6, USP18, RSAD2, SAMD9, RTP4, MX2, EIF2AK2, IFITM3, ADAR, OAS1, DDX60, GBP2, IFIT5
Mixed, incl. Negative regulation of viral genome replication, and Response to interferon-alpha: OAS2, OASL, IFIT1, DHX58, HERC5, ISG20, MX1, IFIT2, EPSTI1, IFI44, ISG15, IFIH1, IFI6, USP18, RSAD2, SAMD9, MX2, EIF2AK2, IFITM3, ADAR, OAS1, DDX60, IFIT5
Negative regulation of viral genome replication, and Interferon-induced 6-16 family: OAS2, OASL, IFIT1, DHX58, HERC5, ISG20, MX1, IFIT2, IFI44, ISG15, IFIH1, IFI6, USP18, RSAD2, MX2, EIF2AK2, IFITM3, OAS1
Negative regulation of viral genome replication, and Interferon-induced 6-16 family: OASL, IFIT1, DHX58, MX1, IFI44, ISG15, IFIH1, IFI6, USP18, RSAD2, MX2, EIF2AK2, OAS1
